Teichoic acid biosynthesis in Mesobacillus zeae

Class: Cell wall biogenesis. Proteins placed by automatic annotation (unreviewed entries).

Member: N-acetylglucosaminyldiphosphoundecaprenol N-acetyl-beta-D-mannosaminyltransferase (EC 2.4.1.187). Genes: D1970_19835 (A0A398AWX8)
  UDP-N-acetyl-alpha-D-mannosamine + N-acetyl-alpha-D-glucosaminyl-di-trans,octa-cis-undecaprenyl diphosphate = N-acetyl-beta-D-mannosaminyl-(1->4)-N-acetyl-alpha-D-glucosaminyl di-trans,octa-cis-undecaprenyl diphosphate + UDP + H(+) [RHEA:16053]
